One subsystem of EMBL GEMs Meiothermus cerbereus DSM 11376, a genome-scale metabolic model of Meiothermus cerbereus DSM 11376: 5 reactions and 3 genes.
The model file names no subsystems; reactions are grouped by the subsystem or pathway that their identifiers have in BiGG, VMH, KEGG or MetaCyc, so a group may be only a fragment of its pathway.

1. Dehydroshikimate dehydratase, EC 4.2.1.118
   3-Dehydroshikimate → H2O + 3,4-Dihydroxybenzoate  (cytosol)

2. Protocatechuate 3 4 dioxygenase, EC 1.13.11.3
   O2 + 3,4-Dihydroxybenzoate → 2 H+ + Cis,cis-Butadiene-1,2,4-tricarboxylate  (cytosol)

3. MUCCY kt, EC 5.5.1.2
   H+ + Cis,cis-Butadiene-1,2,4-tricarboxylate → 4-Carboxymuconolactone  (cytosol)

4. 4CMLCL kt, EC 4.1.1.44
   H+ + 4-Carboxymuconolactone → CO2 + 5-Oxo-4,5-dihydrofuran-2-acetate  (cytosol)
   Genes: WP_027877709.1

5. 3-oxoadipate enol-lactone hydrolase, EC 3.1.1.24
   H2O + 5-Oxo-4,5-dihydrofuran-2-acetate → H+ + 3-Oxoadipate  (cytosol)
   Genes: WP_027878391.1 or WP_051529385.1

Subsystem: Aromatic Compounds Degradation, B Ketoadipate pathway